Organism: Marchantia polymorpha
Source: MapMan bin assignment (MapMan store resource 538)

Genes assigned to this bin (1):
- mapoly0008s0091

MapMan bin: Cell division > DNA replication > organelle machinery > genome stability maintenance > RecA-activity effector (RadA)
Identifier: 13.1.6.8.4
Parent bin: Cell division > DNA replication > organelle machinery > genome stability maintenance
